A KEGG organism pathway
Organism: Morus notabilis (Eukaryotes > Plants > Eudicots > Mulberry family)
Derived from the reference map by orthology, which does not show that the pathway is active here.
Only part of this genome's gene assignments is listed here.

Genes:
* 112095305: DNA polymerase delta catalytic subunit-like [K02327; EC 2.7.7.7]
* 21403563: DNA polymerase delta catalytic subunit [K02327; EC 2.7.7.7]
* 21391287: DNA polymerase delta small subunit isoform X1 [K02328]
* 21405102: uncharacterized protein LOC21405102 [K03111]
* 21384550: uncharacterized protein LOC21384550 isoform X1 [K03504]
* 21386201: uncharacterized protein LOC21386201 [K03504]
* 21402579: DNA polymerase delta subunit 4 [K03505]
* 21385458: proliferating cell nuclear antigen [K04802]
* 21404911: proliferating cell nuclear antigen [K04802]
* 21397669: LOW QUALITY PROTEIN: uncharacterized protein LOC21397669 [K07456]
* 112090334: replication protein A 70 kDa DNA-binding subunit A [K07466]
* 21390529: replication protein A 70 kDa DNA-binding subunit B [K07466]
* 21410755: replication protein A 70 kDa DNA-binding subunit A [K07466]
* 21387418: DNA mismatch repair protein MLH1 [K08734]
* 21405122: DNA mismatch repair protein MSH2 [K08735]
* 21398856: DNA mismatch repair protein MSH3 isoform X1 [K08736]
* 21393076: DNA mismatch repair protein MSH6 [K08737]
* 21403705: DNA mismatch repair protein MSH7 [K08737]
* 21390481: DNA mismatch repair protein MLH3 isoform X1 [K08739]
* 21387928: replication protein A 32 kDa subunit A isoform X1 [K10739]
* 21396051: replication protein A 32 kDa subunit B [K10739]
* 112091086: replication protein A 14 kDa subunit B-like isoform X1 [K10740]
* 21398708: exonuclease 1 [K10746; EC 3.1.-.-]
* 21400401: exonuclease 1 [K10746; EC 3.1.-.-]
* 21403526: DNA ligase 1 isoform X1 [K10747; EC 6.5.1.1, 6.5.1.6, 6.5.1.7]
* 21394655: replication factor C subunit 1 isoform X1 [K10754]
* 21393850: replication factor C subunit 2 [K10755]
* 21396557: replication factor C subunit 2 [K10755]
* 21384034: replication factor C subunit 3 [K10756]
* 21391900: uncharacterized protein LOC21391900 [K10756]
* 21392962: replication factor C subunit 3 [K10756]
* 21396544: replication factor C subunit 3 [K10756]
* 21406609: uncharacterized protein LOC21406609 [K10756]
* 21384726: DNA mismatch repair protein PMS1 [K10858]

The pathway described above: Mismatch repair - Morus notabilis
KEGG pathway mnt03430
Class: Genetic Information Processing > Replication and repair

DNA mismatch repair (MMR) is a highly conserved biological pathway that plays a key role in maintaining genomic stability. MMR corrects DNA mismatches generated during DNA replication, thereby preventing mutations from becoming permanent in dividing cells. MMR also suppresses homologous recombination and was recently shown to play a role in DNA damage signaling. Defects in MMR are associated with genome-wide instability, predisposition to certain types of cancer including HNPCC, resistance to certain chemotherapeutic agents, and abnormalities in meiosis and sterility in mammalian systems. The Escherichia coli MMR pathway has been extensively studied and is well characterized. In E. coli, the mismatch-activated MutS-MutL-ATP complex licenses MutH to incise the nearest unmethylated GATC sequence. UvrD and an exonuclease generate a gap. This gap is filled by pol III and DNA ligase. The GATC sites are then methylated by Dam. Several human MMR proteins have been identified based on their homology to E. coli MMR proteins. These include human homologs of MutS and MutL. Although E. coli MutS and MutL proteins are homodimers, human MutS and MutL homologs are heterodimers. The role of hemimethylated dGATC sites as a signal for strand discrimination is not conserved from E. coli to human. Human MMR is presumed to be nick-directed in vivo, and is thought to discriminate daughter and template strands using a strand-specific nick.
